L-serine biosynthesis in Rhizobium rosettiformans

Class: Amino-acid biosynthesis. Proteins placed by automatic annotation (unreviewed entries).

Sub-pathway: L-serine from 3-phospho-D-glycerate
Step 1 of 3: phosphoglycerate dehydrogenase (EC 1.1.1.95). Genes: HNR26_000937 (A0A7W8HMX0)
  (2R)-3-phosphoglycerate + NAD(+) = 3-phosphooxypyruvate + NADH + H(+) [RHEA:12641]
Step 2 of 3: phosphoserine transaminase (EC 2.6.1.52). Genes: HNR26_000938 (A0A7W8HMK0)
  O-phospho-L-serine + 2-oxoglutarate = 3-phosphooxypyruvate + L-glutamate [RHEA:14329]
  4-(phosphooxy)-L-threonine + 2-oxoglutarate = (R)-3-hydroxy-2-oxo-4-phosphooxybutanoate + L-glutamate [RHEA:16573]
Step 3 of 3: phosphoserine phosphatase (EC 3.1.3.3). Genes: HNR26_003003 (A0A7W8MDY1)
  O-phospho-D-serine + H2O = D-serine + phosphate [RHEA:24873]
  O-phospho-L-serine + H2O = L-serine + phosphate [RHEA:21208]
